EMBL GEMs Buchnera aphidicola str Ak Acyrthosiphon kondoi: Glycine and Serine Metabolism
Organism: Buchnera aphidicola str Ak Acyrthosiphon kondoi
5 reactions and 2 genes.
The model file names no subsystems; reactions are grouped by the subsystem or pathway that their identifiers have in BiGG, VMH, KEGG or MetaCyc, so a group may be only a fragment of its pathway.

- 3-Phospho-D-glycerate + NAD+ -> 3-Phosphohydroxypyruvate + H+ + NADH in the cytosol. Phosphoglycerate dehydrogenase (EC 1.1.1.95), no gene assigned.
- 3-Phosphohydroxypyruvate + L-Glutamate -> 2-Oxoglutarate + O-Phospho-L-serine in the cytosol. Phosphoserine transaminase (EC 2.6.1.52), encoded by WP_014499464.1.
- H2O + O-Phospho-L-serine -> Phosphate + L-Serine in the cytosol. Phosphoserine phosphatase (L-serine) (EC 3.1.3.3), no gene assigned.
- L-Serine + 5,6,7,8-Tetrahydrofolate <-> Glycine + H2O + 5,10-Methylenetetrahydrofolate in the cytosol. Glycine hydroxymethyltransferase, reversible (EC 2.1.2.1), encoded by WP_014499441.1.
- Acetyl-CoA + Glycine <-> L-2-Amino-3-oxobutanoate + CoA in the cytosol. Glycine C-acetyltransferase (EC 2.3.1.37), no gene assigned.